A KEGG organism pathway
Organism: Achromobacter sp. B7 (Prokaryotes > Bacteria > Betaproteobacteria > Achromobacter)
The steps and any description are KEGG's general ones. This genome's genes are matched to them by orthology.

Reaction sequence 1:
1) Sedoheptulose 7-phosphate <=> D-glycero-beta-D-manno-Heptose 7-phosphate (R05645, EC 5.3.1.28). Catalysed by D-sedoheptulose 7-phosphate isomerase: DVB37_26555.
2) D-glycero-beta-D-manno-Heptose 7-phosphate => D-glycero-beta-D-manno-Heptose 1,7-bisphosphate. ATP + D-glycero-beta-D-manno-Heptose 7-phosphate <=> ADP + D-glycero-beta-D-manno-Heptose 1,7-bisphosphate (R05646, EC 2.7.1.167). Catalysed by D-glycero-beta-D-manno-heptose-7-phosphate kinase: rfaE1 (DVB37_06830).
3) D-glycero-beta-D-manno-Heptose 1,7-bisphosphate => D-glycero-beta-D-manno-Heptose 1-phosphate. D-glycero-beta-D-manno-Heptose 1,7-bisphosphate + H2O <=> D-glycero-beta-D-manno-Heptose 1-phosphate + Orthophosphate (R05647, EC 3.1.3.82). Catalysed by D-glycero-D-manno-heptose 1,7-bisphosphate phosphatase: DVB37_03885, DVB37_19790.
4) D-glycero-beta-D-manno-Heptose 1-phosphate => ADP-D-glycero-beta-D-manno-heptose. ATP + D-glycero-beta-D-manno-Heptose 1-phosphate <=> Diphosphate + ADP-D-glycero-beta-D-manno-heptose (R05644, EC 2.7.7.70). Catalysed by D-glycero-beta-D-manno-heptose 1-phosphate adenylyltransferase: rfaE2 (DVB37_02145).
5) ADP-D-glycero-beta-D-manno-heptose <=> ADP-L-glycero-beta-D-manno-heptose (R05176, EC 5.1.3.20). Catalysed by ADP-L-glycero-D-manno-heptose 6-epimerase: rfaD (DVB37_06835).

Reaction sequence 2:
1) D-Ribulose 5-phosphate <=> D-Arabinose 5-phosphate. D-Arabinose 5-phosphate <=> D-Ribulose 5-phosphate (R01530, EC 5.3.1.13). Catalysed by arabinose-5-phosphate isomerase: DVB37_26475.
2) D-Arabinose 5-phosphate => 3-Deoxy-D-manno-octulosonate 8-phosphate. 3-Deoxy-D-manno-octulosonate 8-phosphate + Orthophosphate <=> Phosphoenolpyruvate + D-Arabinose 5-phosphate + H2O (R03254, EC 2.5.1.55). Catalysed by 2-dehydro-3-deoxyphosphooctonate aldolase (KDO 8-P synthase): DVB37_16145.
3) 3-Deoxy-D-manno-octulosonate 8-phosphate => 3-Deoxy-D-manno-octulosonate. 3-Deoxy-D-manno-octulosonate 8-phosphate + H2O <=> 3-Deoxy-D-manno-octulosonate + Orthophosphate (R03350, EC 3.1.3.45). Catalysed by 3-deoxy-D-manno-octulosonate 8-phosphate phosphatase (KDO 8-P phosphatase): DVB37_26480.
4) 3-Deoxy-D-manno-octulosonate => CMP-3-deoxy-D-manno-octulosonate. CTP + 3-Deoxy-D-manno-octulosonate <=> Diphosphate + CMP-3-deoxy-D-manno-octulosonate (R03351, EC 2.7.7.38). Catalysed by 3-deoxy-manno-octulosonate cytidylyltransferase (CMP-KDO synthetase): DVB37_16760.

Reaction sequence 3:
1) D-Glucose 1-phosphate => dTDP-glucose. dTTP + D-Glucose 1-phosphate <=> Diphosphate + dTDP-glucose (R02328, EC 2.7.7.24). Catalysed by glucose-1-phosphate thymidylyltransferase: rfbA (DVB37_27115).
2) dTDP-glucose => dTDP-4-oxo-6-deoxy-D-glucose. dTDP-glucose <=> dTDP-4-oxo-6-deoxy-D-glucose + H2O (R06513, EC 4.2.1.46). Catalysed by dTDP-glucose 4,6-dehydratase: rfbB (DVB37_27100).
3) dTDP-4-oxo-6-deoxy-D-glucose <=> dTDP-4-dehydro-beta-L-rhamnose (R06514, EC 5.1.3.13). Catalysed by dTDP-4-dehydrorhamnose 3,5-epimerase: rfbC (DVB37_27120).
4) dTDP-4-dehydro-beta-L-rhamnose => dTDP-L-rhamnose. dTDP-L-rhamnose + NADP+ <=> dTDP-4-dehydro-beta-L-rhamnose + NADPH + H+ (R02777, EC 1.1.1.133). Catalysed by dTDP-4-dehydrorhamnose reductase: rfbD (DVB37_27110).

Reaction sequence 4:
1) UDP-N-acetyl-alpha-D-glucosamine => UDP-N-acetyl-2-amino-2-deoxy-D-glucuronate. UDP-N-acetyl-alpha-D-glucosamine + 2 NAD+ + H2O <=> UDP-N-acetyl-2-amino-2-deoxy-D-glucuronate + 2 NADH + 2 H+ (R00421, EC 1.1.1.136). Catalysed by UDP-N-acetyl-D-glucosamine/UDP-N-acetyl-D-galactosamine dehydrogenase: DVB37_01145, tviB (DVB37_24120).
2) UDP-N-acetyl-2-amino-2-deoxy-D-glucuronate <=> UDP-N-acetyl-D-galactosaminuronic acid (R08706, EC 5.1.3.45). Catalysed by UDP-N-acetylglucosamine/UDP-N-acetyl-alpha-D-glucosaminouronate 4-epimerase: tviC (DVB37_24115).
3) From the substrate of step 1: UDP-N-acetyl-alpha-D-glucosamine <=> UDP-N-acetyl-D-galactosamine (R00418, EC 5.1.3.7). Catalysed by UDP-N-acetylglucosamine/UDP-N-acetyl-alpha-D-glucosaminouronate 4-epimerase: tviC.
4) UDP-N-acetyl-D-galactosamine => UDP-N-acetyl-D-galactosaminuronic acid. UDP-N-acetyl-D-galactosamine + 2 NAD+ + H2O <=> UDP-N-acetyl-D-galactosaminuronic acid + 2 NADH + 2 H+ (R06894, EC 1.1.1.-). Catalysed by UDP-N-acetyl-D-glucosamine/UDP-N-acetyl-D-galactosamine dehydrogenase: DVB37_01145, tviB.

Reaction sequence 5:
1) GDP-mannose => GDP-4-dehydro-6-deoxy-D-mannose. GDP-mannose <=> GDP-4-dehydro-6-deoxy-D-mannose + H2O (R00888, EC 4.2.1.47). Catalysed by GDPmannose 4,6-dehydratase: gmd (DVB37_18165).
2) GDP-4-dehydro-6-deoxy-D-mannose => GDP-L-fucose. GDP-L-fucose + NADP+ <=> GDP-4-dehydro-6-deoxy-D-mannose + NADPH + H+ (R05692, EC 1.1.1.271). Catalysed by GDP-L-fucose synthase: DVB37_18170.

Reaction sequence 6 (genes listed for only part of it):
1) Sedoheptulose 7-phosphate <=> D-glycero-alpha-D-manno-Heptose 7-phosphate (R09769, EC 5.3.1.28). Catalysed by D-sedoheptulose 7-phosphate isomerase: DVB37_26555.
2) D-glycero-alpha-D-manno-Heptose 7-phosphate => D-glycero-alpha-D-manno-Heptose 1,7-bisphosphate. Reaction R09770. No gene is listed for this step.
3) D-glycero-alpha-D-manno-Heptose 1,7-bisphosphate => D-glycero-alpha-D-manno-Heptose 1-phosphate. D-glycero-alpha-D-manno-Heptose 1,7-bisphosphate + H2O <=> D-glycero-alpha-D-manno-Heptose 1-phosphate + Orthophosphate (R09771, EC 3.1.3.83). Catalysed by D-glycero-D-manno-heptose 1,7-bisphosphate phosphatase: DVB37_03885, DVB37_19790.
4) D-glycero-alpha-D-manno-Heptose 1-phosphate => GDP-D-glycero-alpha-D-manno-heptose. Reaction R09772. No gene is listed for this step.

Further reactions:
UDP-glucose => UDP-glucuronate. UDP-glucose + H2O + 2 NAD+ <=> UDP-glucuronate + 2 NADH + 2 H+ (R00286, EC 1.1.1.22). Catalysed by UDPglucose 6-dehydrogenase: DVB37_01100.
CDP-4-dehydro-6-deoxy-D-glucose => CDP-4-dehydro-3,6-dideoxy-D-glucose. CDP-4-dehydro-3,6-dideoxy-D-glucose + NAD+ + H2O <=> CDP-4-dehydro-6-deoxy-D-glucose + NADH + H+ (R03391, EC 1.17.1.1). Catalysed by CDP-4-dehydro-6-deoxyglucose reductase, E3: DVB37_01480, DVB37_08475.
CDP-4-dehydro-6-deoxy-D-glucose => CDP-4-dehydro-3,6-dideoxy-D-glucose. CDP-4-dehydro-3,6-dideoxy-D-glucose + NADP+ + H2O <=> CDP-4-dehydro-6-deoxy-D-glucose + NADPH + H+ (R03392, EC 1.17.1.1). Catalysed by CDP-4-dehydro-6-deoxyglucose reductase, E3: DVB37_01480, DVB37_08475.
UDP-N-acetyl-alpha-D-glucosamine <=> UDP-N-acetyl-D-mannosamine (R00420, EC 5.1.3.14). Catalysed by UDP-N-acetylglucosamine 2-epimerase (non-hydrolysing): DVB37_06730.
D-Mannose 1-phosphate <=> GDP-mannose. GTP + D-Mannose 1-phosphate <=> Diphosphate + GDP-mannose (R00885, EC 2.7.7.13). Catalysed by mannose-1-phosphate guanylyltransferase / mannose-6-phosphate isomerase: DVB37_18150.
D-Glucose 1-phosphate <=> UDP-glucose. UTP + D-Glucose 1-phosphate <=> Diphosphate + UDP-glucose (R00289, EC 2.7.7.9). Catalysed by UTP--glucose-1-phosphate uridylyltransferase: galU (DVB37_04490), galU (DVB37_19845).
N-Acetyl-alpha-D-glucosamine 1-phosphate => UDP-N-acetyl-alpha-D-glucosamine. UTP + N-Acetyl-alpha-D-glucosamine 1-phosphate <=> Diphosphate + UDP-N-acetyl-alpha-D-glucosamine (R00416, EC 2.7.7.23). Catalysed by bifunctional UDP-N-acetylglucosamine pyrophosphorylase / glucosamine-1-phosphate N-acetyltransferase: glmU (DVB37_01085).

This pathway is O-Antigen nucleotide sugar biosynthesis - Achromobacter sp. B7.
KEGG pathway achb00541
Class: Metabolism > Glycan biosynthesis and metabolism

Modules complete in this genome:
CMP-KDO biosynthesis, ribulose-5P => CMP-KDO (M00063)
ADP-LDmanHep biosynthesis, sedoheptulose-7P => ADP-LDmanHep (M00064)
dTDP-L-Rha biosynthesis, Glc-1P => dTDP-L-Rha (M00793)
GDP-L-Fuc biosynthesis, GDP-Man => GDP-L-Fuc (M01016)
UDP-GalNAcA biosynthesis, UDP-GlcNAc => UDP-GalNAcA (M01036)
